3-chlorocatechol degradation in Paracidovorax avenae ATCC 19860

Class: Aromatic compound metabolism. Proteins placed by automatic annotation (unreviewed entries).

Other members. Genes: Acav_0245 (F0Q2R2)
